Lipoprotein biosynthesis (signal peptide cleavage) in Micrococcus endophyticus

Class: Protein modification. Proteins placed by automatic annotation (unreviewed entries).

Other members. Genes: lspA (HDA33_000511, A0A7W9JIL3)
